# Coronavirus disease - COVID-19 - Phyllostomus hastatus (greater spear-nosed bat)
KEGG pathway phas05171
Organism: Phyllostomus hastatus (greater spear-nosed bat) (Eukaryotes > Animals > Mammals > Chiroptera)
The steps and any description are KEGG's general ones. This genome's genes are matched to them by orthology.
Class: Human Diseases > Infectious disease: viral

## Interactions and regulation (reference wiring, genes placed by orthology)
  Key: -> activation, -| inhibition, => induced expression, =| repressed expression, --- binding, -+- dissociation, ..> indirect effect, -/- lost interaction, ... state change.
  Angiotensin II -> AGTR1
  ACE2 -/- Angiotensin (1-7)
  Angiotensin (1-7) -/- MAS1
  CYBB -> Superoxide/Hydrogen peroxide
  Superoxide/Hydrogen peroxide -> NFKB1/RELA
  NFKB1/RELA => TNF; IL6; IL1B; IL12A/IL12B; 123805510 [MMP3]; MMP1; 123817409 [CCL2]; CXCL8/123831253 [IL8]
  TNF -> TNFRSF1A
  TNFRSF1A -> NFKBIA/NFKBIB (indirect effect)
  HBEGF -> EGFR
  ADAM17 -> TNF; HBEGF; IL6R
  RNA -/- the complex of RPS2 group (RPS2, RPS3, RPS3A, RPS4X, RPS5, RPS6, RPS7, RPS8, RPS9, RPS11, RPS13, RPS14, RPS15, RPS15A, RPS16, RPS17, RPS18, RPS19, RPS20, RPS21, RPS23, RPS27, RPS28, RPS29, FAU, RPSA, 123817967 [RP-S4e], 123805431 [RP-S6e], 123808751 [RP-S6e], 123820789 [RP-S6e], 123828526 [RP-S6e], 123829778 [RP-S6e], 123805149 [RP-S8e], 123816057 [RP-S10e], 123816787 [RP-S15e], 123811808 [RP-S15Ae], 123826240 [RP-S15Ae], 123827241 [RP-S16e], 123820061 [RP-S20e], 123811801 [RP-S24e], 123807722 [RP-S27e], 123814521 [RP-S27e], 123825250 [RP-S27e], 123832283 [RP-S27e], 123832574 [RP-S27e], 123823703 [RP-S27Ae], 123806651 [RP-S29e], 123827800 [RP-S29e]) + RPL3L group (RPL3L, RPL3, RPL4, RPL5, RPL6, RPL7, RPL7A, RPL8, RPL9, RPL10, RPL10L, RPL10A, RPL11, RPL12, RPL13, RPL13A, RPL14, RPL15, RPL17, RPL18, RPL19, RPL21, RPL22L1, RPL22, RPL23, RSL24D1, RPL24, RPL26, RPL26L1, RPL27, RPL28, RPL29, RPL31, RPL35, RPL38, RPL39L, UBA52, RPL36A, RPLP0, RPLP1, RPLP2, 123812633 [RP-L3e], 123824452 [RP-L4e], 123807750 [RP-L5e], 123825257 [RP-L6e], 123818783 [RP-L18e], 123816554 [RP-L21e], 123818133 [RP-L23Ae], 123825600 [RP-L23Ae], 123824191 [RP-L24e], 123811326 [RP-L26e], 123827147 [RP-L26e], 123816827 [RP-L27e], 123812355 [RP-L27Ae], 123813224 [RP-L28e], 123810434 [RP-L32e], 123821816 [RP-L32e], 123812622 [RP-L34e], 123829043 [RP-L35e], 123816773 [RP-L35Ae], 123822107 [RP-L35Ae], 123830417 [RP-L36e], 123820452 [RP-L37e], 123805344 [RP-L37Ae], 123813904 [RP-L38e], 123807810 [RP-L40e], 123812748 [RP-L44e], 123810510 [RP-LP1], 123824907 [RP-LP1])
  IL6 -> IL6R
  IL6R -> IL6ST
  IL6ST -> JAK1
  JAK1 -> STAT3
  STAT3 -> NFKB1/RELA
  IL6 -> the complex of IL6R + IL6ST
  the complex of IL6R + IL6ST -> JAK1
  SYK -> PIK3CA group (PIK3CA, PIK3CB, PIK3CD, PIK3R1, PIK3R2, 123832298 [PIK3R1_2_3]); PLCG1/PLCG2
  PLCG1/PLCG2 -> Diacylglycerol
  Diacylglycerol -> PRKCA/PRKCB/PRKCG
  TLR2/TLR4 -> MYD88
  MYD88 -> IRAK1/IRAK4
  IRAK1/IRAK4 -> TRAF6
  TRAF6 -> the complex of MAP3K7 + TAB2
  TLR7/TLR8 -> IRAK1/IRAK4
  TLR3 -> TRAF3
  TRAF3 -> the complex of IKBKE + TBK1
  the complex of IKBKE + TBK1 -> IRF3 (phosphorylation)
  IRF3 => 123819865 [IFNA]/123819961 [IFNA]/123819962 [IFNA]; IFNB1/123820149 [IFNB]
  MAP3K7 -> MAPK10/MAPK9/MAPK8 (indirect effect)
  MAP3K7 -> CHUK/IKBKB/IKBKG (phosphorylation)
  MAPK10/MAPK9/MAPK8 -> JUN/FOS (phosphorylation)
  CHUK/IKBKB/IKBKG phosphorylates NFKBIB/NFKBIA
  NFKB1/RELA => NLRP3
  ISG15 --- IFIH1
  IFIH1 -> MAVS
  MAVS -> TRAF3
  RIGI -> MAVS
  CASP1 -> IL1B
  ISG15 --- IRF3
  CGAS/123821499 [CGAS] -> Cyclic GMP-AMP
  Cyclic GMP-AMP -> STING1
  STING1 --- TBK1
  TBK1 -> IRF3
  IFNAR1/IFNAR2 --- JAK1/TYK2
  JAK1/TYK2 -> STAT1; STAT2 (phosphorylation)
  STAT2 --- IRF9
  IRF9 => ADAR; OAS2 group (OAS2, OAS3, OAS1, 123806822 [OAS]); MX2/MX1; EIF2AK2
  STAT1 --- IRF9
  C1R/C1S -> C2; 123810333 [C4]
  CFB -> C3
  C3 -> C3AR1
  C5 -> C5 group (C5, C6, C7, C8A, C8B, C8G, C9); C5AR1
  C5AR1 -> SELP; VWF (indirect effect)
  C6 group (C6, C7, C8A, C8B, C8G, C9) -> C5 group
  MBL2/123820974 [MBL] -> MASP1/MASP2
  MASP1/MASP2 -> MASP1; F2
  F2 -> F13A1/F13B

## Genes
  PIK3CA (123826750): phosphatidylinositol 4,5-bisphosphate 3-kinase catalytic subunit alpha isoform [K00922; EC 2.7.1.153]
  PIK3CB (123830565): phosphatidylinositol 4,5-bisphosphate 3-kinase catalytic subunit beta isoform isoform X1 [K00922; EC 2.7.1.153]
  PIK3CD (123831922): phosphatidylinositol 4,5-bisphosphate 3-kinase catalytic subunit delta isoform isoform X1 [K00922; EC 2.7.1.153]
  PLCG1 (123814793): 1-phosphatidylinositol 4,5-bisphosphate phosphodiesterase gamma-1 isoform X1 [K01116; EC 3.1.4.11]
  ACE (123817563): angiotensin-converting enzyme isoform X1 [K01283; EC 3.4.15.1]
  F2 (123809949): prothrombin isoform X1 [K01313; EC 3.4.21.5]
  C1R (123810702): complement C1r subcomponent isoform X1 [K01330; EC 3.4.21.41]
  C1S (123810667): complement C1s subcomponent [K01331; EC 3.4.21.42]
  C2 (123810445): complement component 2 [K01332; EC 3.4.21.43]
  CFB (123810444): complement factor B [K01335; EC 3.4.21.47]
  CASP1 (123819732): caspase-1 [K01370; EC 3.4.22.36]
  MMP1 (123805463): matrix metalloproteinase-1 (interstitial collagenase) [K01388; EC 3.4.24.7]
  123805510: stromelysin-1-like [K01394; EC 3.4.24.17]
  NFKB1 (123806785): nuclear factor NF-kappa-B p105 subunit isoform X1 [K02580]
  NFKBIB (123823806): NF-kappa-B inhibitor beta [K02581]
  PIK3R1 (123824527): phosphatidylinositol 3-kinase regulatory subunit alpha isoform X1 [K02649]
  PIK3R2 (123828291): phosphatidylinositol 3-kinase regulatory subunit beta [K02649]
  123832298: phosphatidylinositol 3-kinase regulatory subunit gamma isoform X1 [K02649]
  PRKCA (123817558): protein kinase C alpha type [K02677; EC 2.7.11.13]
  RPL10A (123816263): large subunit ribosomal protein L10Ae [K02865]
  RPL10 (123823127): large subunit ribosomal protein L10e [K02866]
  RPL10L (123825259): large subunit ribosomal protein L10e [K02866]
  RPL11 (123831836): large subunit ribosomal protein L11e [K02868]
  RPL12 (123823550): 60S ribosomal protein L12 [K02870]
  RPL13A (123830349): large subunit ribosomal protein L13Ae [K02872]
  RPL13 (123805894): large subunit ribosomal protein L13e [K02873]
  RPL14 (123830621): large subunit ribosomal protein L14e [K02875]
  RPL15 (123830658): large subunit ribosomal protein L15e [K02877]
  RPL17 (123826283): large subunit ribosomal protein L17e [K02880]
  123818783: large subunit ribosomal protein L18e [K02883]
  RPL18 (123830185): large subunit ribosomal protein L18e [K02883]
  RPL19 (123817092): large subunit ribosomal protein L19e [K02885]
  123816554: large subunit ribosomal protein L21e [K02889]
  RPL21 (123822777): large subunit ribosomal protein L21e [K02889]
  RPL22L1 (123826730): large subunit ribosomal protein L22e [K02891]
  RPL22 (123831692): large subunit ribosomal protein L22e [K02891]
  123818133: 60S ribosomal protein L23a-like [K02893]
  123825600: 60S ribosomal protein L23a-like [K02893]
  RPL23 (123817287): large subunit ribosomal protein L23e [K02894]
  RSL24D1 (123808225): large subunit ribosomal protein L24e [K02896]
  123824191: large subunit ribosomal protein L24e [K02896]
  RPL24 (123827222): large subunit ribosomal protein L24e [K02896]
  RPL26 (123809455): large subunit ribosomal protein L26e [K02898]
  RPL26L1 (123810101): large subunit ribosomal protein L26e [K02898]
  123811326: large subunit ribosomal protein L26e [K02898]
  123827147: large subunit ribosomal protein L26e [K02898]
  123812355: 60S ribosomal protein L27a-like [K02900]
  123816827: large subunit ribosomal protein L27e [K02901]
  RPL27 (123817768): large subunit ribosomal protein L27e [K02901]
  123813224: large subunit ribosomal protein L28e [K02903]
  RPL28 (123813401): large subunit ribosomal protein L28e [K02903]
  RPL29 (123830791): large subunit ribosomal protein L29e [K02905]
  RPL31 (123811504): 60S ribosomal protein L31 [K02910]
  123810434: 60S ribosomal protein L32-like [K02912]
  123821816: 60S ribosomal protein L32-like [K02912]
  123812622: 60S ribosomal protein L34-like [K02915]
  123816773: 60S ribosomal protein L35a-like [K02917]
  123822107: 60S ribosomal protein L35a-like [K02917]
  RPL35 (123823407): large subunit ribosomal protein L35e [K02918]
  123829043: large subunit ribosomal protein L35e [K02918]
  123830417: 60S ribosomal protein L36-like [K02920]
  123805344: 60S ribosomal protein L37a-like [K02921]
  123820452: 60S ribosomal protein L37-like [K02922]
  123813904: large subunit ribosomal protein L38e [K02923]
  RPL38 (123817288): large subunit ribosomal protein L38e [K02923]
  RPL39L (123827482): LOW QUALITY PROTEIN: 60S ribosomal protein L39-like [K02924]
  RPL3L (123807186): large subunit ribosomal protein L3e [K02925]
  123812633: large subunit ribosomal protein L3e [K02925]
  RPL3 (123816239): large subunit ribosomal protein L3e [K02925]
  123807810: ubiquitin-large subunit ribosomal protein L40e [K02927]
  UBA52 (123828379): ubiquitin-large subunit ribosomal protein L40e [K02927]
  RPL36A (123805124): 60S ribosomal protein L36a [K02929]
  123812748: 60S ribosomal protein L36a-like [K02929]
  RPL4 (123808878): large subunit ribosomal protein L4e [K02930]
  123824452: large subunit ribosomal protein L4e [K02930]
  123807750: LOW QUALITY PROTEIN: 60S ribosomal protein L5-like [K02932]
  RPL5 (123823995): 60S ribosomal protein L5 [K02932]
  RPL6 (123822702): large subunit ribosomal protein L6e [K02934]
  123825257: large subunit ribosomal protein L6e [K02934]
  RPL7A (123823393): 60S ribosomal protein L7a [K02936]
  RPL7 (123825860): large subunit ribosomal protein L7e [K02937]
  RPL8 (123832981): large subunit ribosomal protein L8e [K02938]
  RPL9 (123815678): large subunit ribosomal protein L9e [K02940]
  RPLP0 (123821504): large subunit ribosomal protein LP0 [K02941]
  RPLP1 (123808927): 60S acidic ribosomal protein P1 [K02942]
  123810510: 60S acidic ribosomal protein P1-like [K02942]
  123824907: 60S acidic ribosomal protein P1-like [K02942]
  RPLP2 (123807336): large subunit ribosomal protein LP2 [K02943]
  123816057: small subunit ribosomal protein S10e [K02947]
  RPS11 (123830289): small subunit ribosomal protein S11e [K02949]
  RPS13 (123810034): small subunit ribosomal protein S13e [K02953]
  RPS14 (123808912): 40S ribosomal protein S14 [K02955]
  RPS15A (123806359): 40S ribosomal protein S15a [K02957]
  123811808: 40S ribosomal protein S15a-like [K02957]
  123826240: 40S ribosomal protein S15a-like [K02957]
  RPS15 (123813798): small subunit ribosomal protein S15e [K02958]
  123816787: small subunit ribosomal protein S15e [K02958]
  RPS16 (123823764): small subunit ribosomal protein S16e [K02960]
  123827241: small subunit ribosomal protein S16e [K02960]
  RPS17 (123809720): small subunit ribosomal protein S17e [K02962]
  RPS18 (123816177): small subunit ribosomal protein S18e [K02964]
  RPS19 (123818267): small subunit ribosomal protein S19e [K02966]
  123820061: small subunit ribosomal protein S20e [K02969]
  RPS20 (123833108): small subunit ribosomal protein S20e [K02969]
  RPS21 (123815180): small subunit ribosomal protein S21e [K02971]
  RPS23 (123824756): small subunit ribosomal protein S23e [K02973]
  123811801: 40S ribosomal protein S24-like [K02974]
  123823703: ubiquitin-40S ribosomal protein S27a-like [K02977]
  RPS27 (123804763): 40S ribosomal protein S27 [K02978]
  123807722: LOW QUALITY PROTEIN: 40S ribosomal protein S27-like [K02978]
  123814521: 40S ribosomal protein S27-like [K02978]
  123825250: 40S ribosomal protein S27-like [K02978]
  123832283: 40S ribosomal protein S27-like [K02978]
  123832574: 40S ribosomal protein S27-like [K02978]
  RPS28 (123826556): small subunit ribosomal protein S28e [K02979]
  123806651: 40S ribosomal protein S29-like [K02980]
  RPS29 (123825232): 40S ribosomal protein S29 [K02980]
  123827800: 40S ribosomal protein S29-like [K02980]
  RPS2 (123807254): small subunit ribosomal protein S2e [K02981]
  FAU (123829351): small subunit ribosomal protein S30e [K02983]
  RPS3A (123814183): small subunit ribosomal protein S3Ae [K02984]
  RPS3 (123805437): small subunit ribosomal protein S3e [K02985]
  123817967: small subunit ribosomal protein S4e [K02987]
  RPS4X (123819076): small subunit ribosomal protein S4e [K02987]
  RPS5 (123825628): small subunit ribosomal protein S5e [K02989]
  123805431: small subunit ribosomal protein S6e [K02991]
  123808751: small subunit ribosomal protein S6e [K02991]
  RPS6 (123819683): 40S ribosomal protein S6 [K02991]
  123820789: small subunit ribosomal protein S6e [K02991]
  123828526: small subunit ribosomal protein S6e [K02991]
  123829778: small subunit ribosomal protein S6e [K02991]
  RPS7 (123822454): small subunit ribosomal protein S7e [K02993]
  123805149: small subunit ribosomal protein S8e [K02995]
  RPS8 (123832346): small subunit ribosomal protein S8e [K02995]
  RPS9 (123824165): small subunit ribosomal protein S9e [K02997]
  RPSA (123830836): small subunit ribosomal protein SAe [K02998]
  TNF (123810433): tumor necrosis factor isoform X1 [K03156]
  TNFRSF1A (123810612): tumor necrosis factor receptor superfamily member 1A isoform X1 [K03158]
  TRAF3 (123808159): TNF receptor-associated factor 3 isoform X1 [K03174]
  TRAF6 (123809979): TNF receptor-associated factor 6 [K03175; EC 2.3.2.27]
  VWF (123810560): von Willebrand factor [K03900]
  FGA (123813851): fibrinogen alpha chain [K03903]
  FGB (123814092): fibrinogen beta chain [K03904]
  FGG (123814096): fibrinogen gamma chain [K03905]
  F13B (123804396): coagulation factor XIII B polypeptide [K03906]
  F13A1 (123820793): coagulation factor XIII A1 polypeptide [K03917; EC 2.3.2.13]
  123810333: complement component 4 [K03989]
  C3 (123813746): complement C3 [K03990]
  123820974: LOW QUALITY PROTEIN: mannose-binding protein A-like [K03991]
  MBL2 (123828895): mannose-binding protein C [K03991]
  MASP1 (123826786): mannan-binding lectin serine protease 1 [K03992; EC 3.4.21.-]
  MASP2 (123831604): mannan-binding lectin serine protease 2 [K03993; EC 3.4.21.104]
  C5 (123819982): complement C5 isoform X1 [K03994]
  C6 (123824601): complement component C6 isoform X1 [K03995]
  C7 (123824689): complement component C7 [K03996]
  C8A (123831661): complement component C8 alpha chain isoform X1 [K03997]
  C8B (123830706): complement component C8 beta chain [K03998]
  C8G (123823486): complement component C8 gamma chain [K03999]
  C9 (123824966): complement component C9 [K04000]
  C3AR1 (123819346): C3a anaphylatoxin chemotactic receptor [K04009]
  C5AR1 (123823013): C5a anaphylatoxin chemotactic receptor 1 [K04010]
  AGTR1 (123827516): type-1 angiotensin II receptor [K04166]
  MAS1 (123822202): proto-oncogene Mas [K04303]
  EGFR (123811124): epidermal growth factor receptor isoform X1 [K04361; EC 2.7.10.1]
  MAPK1 (123806569): mitogen-activated protein kinase 1 [K04371; EC 2.7.11.24]
  MAPK3 (123825523): mitogen-activated protein kinase 3 [K04371; EC 2.7.11.24]
  FOS (123808226): proto-oncogene c-Fos [K04379]
  TAB2 (123821688): TGF-beta-activated kinase 1 and MAP3K7-binding protein 2 isoform X1 [K04404]
  MAP3K7 (123821751): mitogen-activated protein kinase kinase kinase 7 isoform X1 [K04427; EC 2.7.11.25]
  MAPK10 (123806902): mitogen-activated protein kinase 10 isoform X1 [K04440; EC 2.7.11.24]
  MAPK9 (123807193): mitogen-activated protein kinase 9 isoform X1 [K04440; EC 2.7.11.24]
  MAPK8 (123820887): mitogen-activated protein kinase 8 isoform X1 [K04440; EC 2.7.11.24]
  MAPK12 (123816206): mitogen-activated protein kinase 12 [K04441; EC 2.7.11.24]
  MAPK11 (123816247): mitogen-activated protein kinase 11 isoform X1 [K04441; EC 2.7.11.24]
  MAPK13 (123822258): mitogen-activated protein kinase 13 [K04441; EC 2.7.11.24]
  MAPK14 (123822259): mitogen-activated protein kinase 14 isoform X1 [K04441; EC 2.7.11.24]
  JUN (123831409): transcription factor AP-1 [K04448]
  CHUK (123828668): inhibitor of nuclear factor kappa-B kinase subunit alpha isoform X1 [K04467; EC 2.7.11.10]
  IL1B (123811854): interleukin-1 beta [K04519]
  STAT3 (123816770): signal transducer and activator of transcription 3 isoform X1 [K04692]
  IRF9 (123820408): interferon regulatory factor 9 isoform X1 [K04693]
  MYD88 (123830839): myeloid differentiation primary response protein MyD88 isoform X1 [K04729]
  IRAK1 (123823090): interleukin-1 receptor-associated kinase 1 isoform X1 [K04730; EC 2.7.11.1]
  IRAK4 (123812800): interleukin-1 receptor-associated kinase 4 isoform X1 [K04733; EC 2.7.11.1]
  NFKBIA (123825207): NF-kappa-B inhibitor alpha [K04734]
  RELA (123829518): transcription factor p65 [K04735]
  IL6R (123804359): interleukin-6 receptor subunit alpha [K05055]
  IL6ST (123819500): interleukin-6 receptor subunit beta [K05060]
  IFNAR1 (123828062): interferon alpha/beta receptor 1 isoform X1 [K05130]
  IFNAR2 (123827993): interferon alpha/beta receptor 2 isoform X1 [K05131]
  TLR3 (123807635): toll-like receptor 3 [K05401]
  TLR7 (123830141): toll-like receptor 7 [K05404]
  IL6 (123811876): interleukin-6 isoform X1 [K05405]
  IL12A (123827188): interleukin-12 subunit alpha [K05406]
  TBK1 (123812878): serine/threonine-protein kinase TBK1 isoform X1 [K05410; EC 2.7.11.10]
  IRF3 (123830327): interferon regulatory factor 3 [K05411]
  123819865: interferon alpha [K05414]
  123819961: interferon alpha [K05414]
  123819962: interferon alpha [K05414]
  123820149: interferon beta [K05415]
  IFNB1 (123820232): interferon beta [K05415]
  CSF3 (123817183): granulocyte colony-stimulating factor [K05423]
  IL12B (123811597): interleukin-12 subunit beta [K05425]
  CSF2 (123811909): granulocyte-macrophage colony-stimulating factor [K05427]
  IL2 (123814106): interleukin-2 [K05429]
  SYK (123815559): tyrosine-protein kinase SYK isoform X1 [K05855; EC 2.7.10.2]
  PLCG2 (123805718): 1-phosphatidylinositol 4,5-bisphosphate phosphodiesterase gamma-2 [K05859; EC 3.1.4.11]
  ADAM17 (123822573): disintegrin and metalloproteinase domain-containing protein 17 [K06059; EC 3.4.24.86]
  SELP (123818399): P-selectin [K06496]
  NRP1 (123806779): neuropilin-1 isoform X1 [K06724]
  IKBKB (123807522): inhibitor of nuclear factor kappa-B kinase subunit beta isoform X1 [K07209; EC 2.7.11.10]
  IKBKG (123823081): NF-kappa-B essential modulator isoform X1 [K07210]
  IKBKE (123820660): inhibitor of nuclear factor kappa-B kinase subunit epsilon isoform X1 [K07211; EC 2.7.11.10]
  HBEGF (123806596): proheparin-binding EGF-like growth factor isoform X1 [K08523]
  TMPRSS2 (123827961): transmembrane protease serine 2 [K09633; EC 3.4.21.122]
  ACE2 (123829997): angiotensin-converting enzyme 2 [K09708; EC 3.4.17.23]
  CXCL8 (123831231): interleukin-8 [K10030]
  123831253: C-X-C motif chemokine 15-like [K10030]
  TLR2 (123813727): toll-like receptor 2 [K10159]
  TLR4 (123820226): toll-like receptor 4 [K10160]
  TLR8 (123830143): toll-like receptor 8 [K10170]
  JAK1 (123816436): tyrosine-protein kinase JAK1 [K11217; EC 2.7.10.2]
  TYK2 (123828369): non-receptor tyrosine-protein kinase TYK2 [K11219; EC 2.7.10.2]
  STAT1 (123816523): signal transducer and activator of transcription 1-alpha/beta isoform X1 [K11220]
  STAT2 (123812791): signal transducer and activator of transcription 2 [K11221]
  ISG15 (123831609): ubiquitin-like protein ISG15 [K12159]
  RIGI (123819737): antiviral innate immune response receptor RIG-I isoform X1 [K12646; EC 5.6.2.6]
  IFIH1 (123813652): interferon-induced helicase C domain-containing protein 1 isoform X1 [K12647; EC 5.6.2.6]
  MAVS (123814801): mitochondrial antiviral-signaling protein [K12648]
  STING1 (123811122): stimulator of interferon genes protein isoform X1 [K12654]
  CXCL10 (123831223): C-X-C motif chemokine 10 [K12671]
  NLRP3 (123826599): NACHT, LRR and PYD domains-containing protein 3 [K12800]
  ADAR (123804313): double-stranded RNA-specific adenosine deaminase isoform X1 [K12968; EC 3.5.4.37]
  123806822: 2'-5'-oligoadenylate synthetase [K14216; EC 2.7.7.84]
  OAS2 (123821766): 2'-5'-oligoadenylate synthetase [K14216; EC 2.7.7.84]
  OAS3 (123823259): 2'-5'-oligoadenylate synthetase [K14216; EC 2.7.7.84]
  OAS1 (123823303): 2'-5'-oligoadenylate synthetase [K14216; EC 2.7.7.84]
  123817409: C-C motif chemokine 2 [K14624]
  MX2 (123827974): interferon-induced GTP-binding protein Mx [K14754]
  MX1 (123827995): interferon-induced GTP-binding protein Mx [K14754]
  EIF2AK2 (123811472): interferon-induced, double-stranded RNA-activated protein kinase [K16195; EC 2.7.11.1]
  123821499: cyclic GMP-AMP synthase [K17834; EC 2.7.7.86]
  CGAS (123821692): cyclic GMP-AMP synthase [K17834; EC 2.7.7.86]
  PRKCB (123825494): protein kinase C beta type isoform X1 [K19662; EC 2.7.11.13]
  PRKCG (123824140): protein kinase C gamma type [K19663; EC 2.7.11.13]
  CYBB (123832753): cytochrome b-245 heavy chain [K21421; EC 1.-.-.-]
